Organism: Sphingobium terrigena. Proteins placed by automatic annotation (unreviewed entries).

Sub-pathway: sulfite from sulfate
Step 1 of 3: sulfate adenylyltransferase (EC 2.7.7.4). Genes: cysD (D0Z70_14705, A0A418YQJ0)
  sulfate + ATP + H(+) = adenosine 5'-phosphosulfate + diphosphate [RHEA:18133]
Step 1 of 3: sulfate adenylyltransferase (EC 2.7.7.4); adenylyl-sulfate kinase (EC 2.7.1.25). Genes: cysN (D0Z70_14710, A0A418YQH8)
  sulfate + ATP + H(+) = adenosine 5'-phosphosulfate + diphosphate [RHEA:18133]
  adenosine 5'-phosphosulfate + ATP = 3'-phosphoadenylyl sulfate + ADP + H(+) [RHEA:24152]

Pathway: hydrogen sulfide biosynthesis (sulfur metabolism) in Sphingobium terrigena.
